EMBL GEMs Kibdelosporangium aridum DSM 43828: Tyrosine, Tryptophan, and Phenylalanine Metabolism
Organism: Kibdelosporangium aridum DSM 43828
22 reactions and 32 genes.
The model file names no subsystems; reactions are grouped by the subsystem or pathway that their identifiers have in BiGG, VMH, KEGG or MetaCyc, so a group may be only a fragment of its pathway.

- D-Erythrose 4-phosphate + H2O + Phosphoenolpyruvate => 2-Dehydro-3-deoxy-D-arabino-heptonate 7-phosphate + Phosphate in the cytosol. 3-deoxy-D-arabino-heptulosonate 7-phosphate synthetase (EC 2.5.1.54), encoded by WP_084432191.1 or WP_084433276.1 or WP_084433689.1.
- 2-Dehydro-3-deoxy-D-arabino-heptonate 7-phosphate => 3-Dehydroquinate + Phosphate in the cytosol. 3-dehydroquinate synthase (EC 4.2.3.4), encoded by WP_084431005.1.
- 3-Dehydroquinate => 3-Dehydroshikimate + H2O in the cytosol. 3-dehydroquinate dehydratase, irreversible (EC 4.2.1.10), encoded by WP_084431004.1 or WP_084431891.1.
- 3-Dehydroshikimate + H+ + NADPH <=> NADP+ + Shikimate in the cytosol. Shikimate dehydrogenase (EC 1.1.1.282), encoded by WP_033390173.1 or WP_084425608.1.
- ATP + Shikimate => ADP + H+ + Shikimate 5-phosphate in the cytosol. Shikimate kinase (EC 2.7.1.71), encoded by WP_084431006.1.
- Phosphoenolpyruvate + Shikimate 5-phosphate <=> 5-O-(1-Carboxyvinyl)-3-phosphoshikimate + Phosphate in the cytosol. 3-phosphoshikimate 1-carboxyvinyltransferase (EC 2.5.1.19), encoded by WP_084425905.1 or WP_084433482.1.
- 5-O-(1-Carboxyvinyl)-3-phosphoshikimate => Chorismate + Phosphate in the cytosol. Chorismate synthase (EC 4.2.3.5), encoded by WP_084431007.1.
- Chorismate + L-Glutamine => Anthranilate + L-Glutamate + H+ + Pyruvate in the cytosol. Anthranilate synthase (EC 4.1.3.27), encoded by WP_033381308.1 or WP_084428624.1 or WP_084429164.1 or WP_084433691.1 or WP_084434627.1.
- Anthranilate + 5-Phospho-alpha-D-ribose 1-diphosphate => Diphosphate + N-(5-Phospho-D-ribosyl)anthranilate in the cytosol. Anthranilate phosphoribosyltransferase (EC 2.4.2.18), encoded by WP_033381308.1 or WP_084432085.1 or WP_084433691.1.
- N-(5-Phospho-D-ribosyl)anthranilate => 1-(2-Carboxyphenylamino)-1-deoxy-D-ribulose 5-phosphate in the cytosol. Phosphoribosylanthranilate isomerase (irreversible) (EC 5.3.1.24), encoded by WP_084428808.1 or WP_084433540.1.
- 1-(2-Carboxyphenylamino)-1-deoxy-D-ribulose 5-phosphate + H+ => C'-(3-Indolyl)-glycerol 3-phosphate + CO2 + H2O in the cytosol. Indole-3-glycerol-phosphate synthase (EC 4.1.1.48), encoded by WP_033381565.1 or WP_084428624.1.
- C'-(3-Indolyl)-glycerol 3-phosphate + L-Serine => Glyceraldehyde 3-phosphate + H2O + L-Tryptophan in the cytosol. Tryptophan synthase (indoleglycerol phosphate) (EC 4.2.1.20), encoded by (WP_033381307.1 and WP_084431814.1) or (WP_084428793.1 and WP_084428794.1).
- C'-(3-Indolyl)-glycerol 3-phosphate => Glyceraldehyde 3-phosphate + Indole in the cytosol. Tryptophan synthase (indoleglycerol phosphate) (EC 4.2.1.20), encoded by WP_084428793.1 and WP_084428794.1.
- Indole + L-Serine => H2O + L-Tryptophan in the cytosol. Tryptophan synthase (indole) (EC 4.2.1.20), encoded by WP_084431814.1 or (WP_084428793.1 and WP_084428794.1).
- 2-Oxoglutarate + L-Phenylalanine <=> L-Glutamate + Phenylpyruvate in the cytosol. Phenylalanine transaminase (EC 2.6.1.9), encoded by WP_084424479.1 or WP_084426421.1 or WP_084427193.1 or WP_084429690.1.
- 2-Oxoglutarate + L-Tyrosine <=> 3-(4-Hydroxyphenyl)pyruvate + L-Glutamate in the cytosol. Tyrosine transaminase (EC 2.6.1.1, 2.6.1.5, 2.6.1.57), encoded by WP_084424479.1 or WP_084426421.1 or WP_084429690.1.
- 3-(4-Hydroxyphenyl)pyruvate + CoA + Ferredoxin (oxidized form 4:2) <=> CO2 + H+ + 4 Hydroxyphenylacetyl CoA C29H42N7O18P3S + Ferredoxin (reduced form 4:2) in the cytosol. Indolepyruvate ferredoxin oxidoreductase (hydroxyphenylpyvurate), no gene assigned.
- Chorismate => Prephenate in the cytosol. Chorismate mutase (EC 5.4.99.5), no gene assigned.
- NAD+ + Prephenate => 3-(4-Hydroxyphenyl)pyruvate + CO2 + NADH in the cytosol. Prephenate dehydrogenase (EC 1.3.1.12), encoded by WP_084427557.1 or WP_084433482.1.
- H+ + Prephenate => CO2 + H2O + Phenylpyruvate in the cytosol. Prephenate dehydratase (EC 4.2.1.91), encoded by WP_033381174.1.
- NAD+ + Quinate <=> 3-Dehydroquinate + 2 H+ + NADH in the cytosol. Quinate dehydrogenase (EC 1.1.1.282), encoded by WP_084425608.1.
- H+ + Indolepyruvate <=> CO2 + Indole 3 acetaldehyde in the cytosol. Indole 3 pyruvate decarboxylase (EC 4.1.1.74), encoded by WP_084431865.1.